A KEGG organism pathway
Organism: Drosophila serrata (Eukaryotes > Animals > Insects > Diptera)
Projected from a reference pathway through KEGG orthologs, so not all of it need apply to this organism.

## Reactions
- Retinoate => all-trans-Retinoyl-beta-glucuronide. Retinoate + UDP-glucuronate <=> all-trans-Retinoyl-beta-glucuronide + UDP (R02902, EC 2.4.1.17). Catalysed by glucuronosyltransferase: Ugt36D1 (110176868), Ugt36E1 (110176940), Ugt36F1 (110176967), Ugt301D1 (110178122), 110179318, Ugt49C1 (110180382), 110181113, 110181119, 110181120, 110181121, 110181122, 110181123, 110181135, 110181136, 110181138, Ugt307A1 (110181204), Ugt36A1 (110182604), 110184859, Ugt37E1 (110184879), Ugt37D1 (110184890), Ugt316A1 (110185287), 110185578, 110185580, Ugt37B1 (110185768), 110187702, 110187703, 110187778, Ugt35A1 (110187807), 110187808, Ugt303A1 (110187810), Ugt302K1 (110187856), 110187858, Ugt49B2 (110188473), Ugt35D1 (110191369), Ugt317A1 (110191572).
- 11-cis-Retinol => 11-cis-Retinyl palmitate. Palmitoyl-CoA + 11-cis-Retinol <=> CoA + 11-cis-Retinyl palmitate (R08381, EC 2.3.1.76). Catalysed by diacylglycerol O-acyltransferase 1: mdy (110184937).
- 9-cis-Retinol <=> 9-cis-Retinal. 9-cis-Retinol + NADP+ <=> 9-cis-Retinal + NADPH + H+ (R08383, EC 1.1.1.-). Catalysed by dehydrogenase/reductase SDR family member 4: Dhrs4 (110189052); retinol dehydrogenase 12: 110178385.
- Retinol <=> Retinal. Retinol + NAD+ <=> Retinal + NADH + H+ (R02124, EC 1.1.1.1, 1.1.1.105). Catalysed by alcohol dehydrogenase: Adh (110186092), 110188277; S-(hydroxymethyl)glutathione dehydrogenase / alcohol dehydrogenase: Fdh (110188084); all-trans-retinol dehydrogenase (NAD+): 110179149, Ldsdh1 (110182201), firl (110184971), 110187453.
- Retinol => Retinyl ester. Acyl-CoA + Retinol <=> CoA + Retinyl ester (R02366, EC 2.3.1.76). Catalysed by diacylglycerol O-acyltransferase 1: mdy.
- Retinol <=> Retinyl palmitate. Palmitoyl-CoA + Retinol <=> CoA + Retinyl palmitate (R02367, EC 2.3.1.76). Catalysed by diacylglycerol O-acyltransferase 1: mdy.
- Retinol <=> Retinal. Retinol + NADP+ <=> Retinal + NADPH + H+ (R08379, EC 1.1.1.300). Catalysed by dehydrogenase/reductase SDR family member 4: Dhrs4; retinol dehydrogenase 12: 110178385; retinol dehydrogenase 13: 110178645, 110182637, Rdh1 (110189458).

Name of this pathway: Retinol metabolism - Drosophila serrata
KEGG pathway dsr00830
Class: Metabolism > Metabolism of cofactors and vitamins
